Pathway: Benzoate degradation - Paenilisteria weihenstephanensis
KEGG pathway lwi00362
Organism: Paenilisteria weihenstephanensis (Prokaryotes > Bacteria > Bacilli > Paenilisteria)
Derived from the reference map by orthology, which does not show that the pathway is active here.
Class: Metabolism > Xenobiotics biodegradation and metabolism

Reactions
Catechol => 2-Hydroxymuconate semialdehyde. Catechol + Oxygen <=> 2-Hydroxymuconate semialdehyde (R00816, EC 1.13.11.2). Catalysed by catechol 2,3-dioxygenase: UE46_04270.
2-Hydroxymuconate <=> gamma-Oxalocrotonate (R03966, EC 5.3.2.6). Catalysed by 4-oxalocrotonate tautomerase: UE46_02280.
2-Carboxy-2,5-dihydro-5-oxofuran-2-acetate <=> 2-Oxo-2,3-dihydrofuran-5-acetate. 2-Carboxy-2,5-dihydro-5-oxofuran-2-acetate <=> 2-Oxo-2,3-dihydrofuran-5-acetate + CO2 (R03470, EC 4.1.1.44). Catalysed by 4-carboxymuconolactone decarboxylase: UE46_07695.
3-Sulfocatechol => 2-Hydroxymuconate. 3-Sulfocatechol + Oxygen + H2O <=> 2-Hydroxymuconate + Sulfite (R07795, EC 1.13.11.2). Catalysed by catechol 2,3-dioxygenase: UE46_04270.
